A KEGG organism pathway
Organism: Vibrio crassostreae (Prokaryotes > Bacteria > other Gammaproteobacteria > Vibrio)
Derived from the reference map by orthology, which does not show that the pathway is active here.

[Interactions and regulation (reference wiring, genes placed by orthology)]
IS519_06180 [flrA] induces expression of IS519_06175 [flrB], IS519_06170 [flrC] and IS519_06075 [fliA]/IS519_17000 [fliA].
IS519_06175 [flrB] activates IS519_06170 [flrC] by phosphorylation.
IS519_12325 [rpoN] inhibits rpoS/IS519_22130 [rpoS].
rpoS/IS519_22130 [rpoS] represses expression of IS519_15590 [luxO].
rpoS/IS519_22130 [rpoS] induces expression of IS519_13300 [hapR].
IS519_13300 [hapR] represses expression of IS519_11705 [aphA] and IS519_21135 [vpsT].
IS519_13300 [hapR] induces expression of IS519_16885 [hap]/IS519_00895 [hap].
IS519_11705 [aphA] induces expression of IS519_21135 [vpsT].
IS519_21135 [vpsT] induces expression of cysE.
barA activates uvrY by phosphorylation.
csrA indirectly activates IS519_15590 [luxO].
The complex of IS519_14895 [toxR] + IS519_14890 [toxS] induces expression of IS519_13670 [ompU].
The complex of IS519_23440 [luxP]/IS519_22220 [luxP] + IS519_23435 [luxQ] activates IS519_15595 [luxU] by phosphorylation.
IS519_15595 [luxU] activates IS519_15590 [luxO] by phosphorylation.
luxS is linked to IS519_23435 [luxQ] via AI-2.
crr/ptsG activates IS519_10855 [cyaA].
IS519_10855 [cyaA] is linked to crp via 3',5'-Cyclic AMP.
crp indirectly activates cqsA.
crp indirectly inhibits fis and IS519_07815 [vpsR].
IS519_07815 [vpsR] induces expression of IS519_11705 [aphA], cysE, gspC group (gspC, gspD, gspE, gspF, gspG, gspH, gspI, gspJ, gspK, gspL, IS519_09730 [gspM], IS519_09725 [gspN]) and IS519_21135 [vpsT].
cqsA is linked to IS519_03440 [cqsS] via CAI-1.
IS519_03440 [cqsS] activates IS519_15595 [luxU] by phosphorylation.
3',5'-Cyclic diGMP activates IS519_21135 [vpsT] and tadA.
tadA activates IS519_15465 [mshA]/IS519_08635 [mshA]/IS519_09190 [mshA], IS519_08640 [mshB], IS519_08630 [mshC] and IS519_08625 [mshD].

[Genes]
luxS (IS519_13195): S-ribosylhomocysteine lyase [K07173; EC 4.4.1.21]
IS519_23435: response regulator [K10909; EC 2.7.13.3, 3.1.3.-]
IS519_23440: autoinducer 2-binding periplasmic protein LuxP [K10910]
IS519_22220: substrate-binding domain-containing protein [K10910]
cqsA (IS519_03435): quorum-sensing autoinducer CAI-1 synthase [K10915; EC 2.3.-.-]
IS519_03440: response regulator [K10916; EC 2.7.13.3, 3.1.3.-]
IS519_15595: Hpt domain-containing protein [K10911]
IS519_15590: sigma-54-dependent Fis family transcriptional regulator [K10912]
hfq (IS519_09015): RNA chaperone Hfq [K03666]
IS519_11705: PadR family transcriptional regulator [K10917]
IS519_15275: LysR family transcriptional regulator [K10918]
IS519_21135: response regulator transcription factor [K20918]
IS519_07815: sigma-54-dependent Fis family transcriptional regulator [K20919]
cysE (IS519_09475): serine O-acetyltransferase [K00640; EC 2.3.1.30]
gspC (IS519_09780): type II secretion system protein GspC [K02452]
gspD (IS519_09775): type II secretion system secretin GspD [K02453]
gspE (IS519_09770): type II secretion system ATPase GspE [K02454; EC 7.4.2.8]
gspF (IS519_09765): type II secretion system inner membrane protein GspF [K02455]
gspG (IS519_09760): type II secretion system major pseudopilin GspG [K02456]
gspH (IS519_09755): type II secretion system minor pseudopilin GspH [K02457]
gspI (IS519_09750): type II secretion system minor pseudopilin GspI [K02458]
gspJ (IS519_09745): type II secretion system minor pseudopilin GspJ [K02459]
gspK (IS519_09740): type II secretion system minor pseudopilin GspK [K02460]
gspL (IS519_09735): type II secretion system protein GspL [K02461]
IS519_09730: type II secretion system protein M [K02462]
IS519_09725: type II secretion system protein N [K02463]
IS519_14895: winged helix-turn-helix domain-containing protein [K10921]
IS519_14890: regulatory protein ToxS [K10922]
IS519_13670: porin [K08720]
IS519_07150: SslE/AcfD family lipoprotein zinc metalloprotease [K10939]
IS519_13300: TetR/AcrR family transcriptional regulator [K10913]
IS519_16885: M4 family metallopeptidase [K08604; EC 3.4.24.25]
IS519_00895: M4 family metallopeptidase [K08604; EC 3.4.24.25]
barA (IS519_12990): two-component sensor histidine kinase BarA [K07678; EC 2.7.13.3]
uvrY (IS519_00155): UvrY/SirA/GacA family response regulator transcription factor [K07689]
csrA (IS519_13105): carbon storage regulator CsrA [K03563]
crr (IS519_14780): PTS glucose transporter subunit IIA [K02777; EC 2.7.1.-]
ptsG (IS519_15835): PTS glucose transporter subunit IIBC [K02779; EC 2.7.1.199]
IS519_10855: class I adenylate cyclase [K05851; EC 4.6.1.1]
crp (IS519_11860): cAMP-activated global transcriptional regulator CRP [K10914]
fis (IS519_11430): DNA-binding transcriptional regulator Fis [K03557]
IS519_15685: diguanylate cyclase [K20955; EC 2.7.7.65]
IS519_09200: diguanylate cyclase [K20955; EC 2.7.7.65]
IS519_22370: diguanylate cyclase [K20956; EC 2.7.7.65]
IS519_03850: sensor domain-containing diguanylate cyclase [K20959; EC 2.7.7.65]
IS519_21255: GGDEF and EAL domain-containing protein [K20962; EC 3.1.4.52]
IS519_10935: HDOD domain-containing protein [K07181; EC 3.1.4.52]
IS519_10895: EAL domain-containing protein [K20964; EC 3.1.4.52]
IS519_10900: EAL domain-containing protein [K20964; EC 3.1.4.52]
IS519_13780: EAL domain-containing protein [K20965; EC 3.1.4.52]
IS519_07635: EAL domain-containing protein [K20966; EC 3.1.4.52]
tadA (IS519_08655): Flp pilus assembly complex ATPase component TadA [K12276]
IS519_15465: prepilin-type N-terminal cleavage/methylation domain-containing protein [K10924]
IS519_08635: type II secretion system protein [K10924]
IS519_09190: prepilin-type N-terminal cleavage/methylation domain-containing protein [K10924]
IS519_08640: prepilin-type N-terminal cleavage/methylation domain-containing protein [K10925]
IS519_08630: prepilin-type N-terminal cleavage/methylation domain-containing protein [K10926]
IS519_08625: type II secretion system protein [K10927]
IS519_06180: sigma-54-dependent Fis family transcriptional regulator [K10941]
IS519_12325: RNA polymerase factor sigma-54 [K03092]
rpoS (IS519_13055): RNA polymerase sigma factor RpoS [K03087]
IS519_22130: sigma-70 family RNA polymerase sigma factor [K03087]
IS519_06175: PAS domain-containing protein [K10942; EC 2.7.13.3]
IS519_06170: sigma-54-dependent Fis family transcriptional regulator [K10943]
IS519_06075: RNA polymerase sigma factor FliA [K02405]
IS519_17000: sigma-70 family RNA polymerase sigma factor [K02405]

This pathway is Biofilm formation - Vibrio cholerae - Vibrio crassostreae.
KEGG pathway vcra05111
Class: Cellular Processes > Cellular community - prokaryotes
